Organism: Acetobacter orientalis. Proteins placed by automatic annotation (unreviewed entries).

Sub-pathway: L-tryptophan from chorismate
Step 1 of 5: anthranilate synthase (EC 4.1.3.27). Genes: trpE (Abor_024_217, A0A2Z5ZE33)
  chorismate + L-glutamine = anthranilate + pyruvate + L-glutamate + H(+) [RHEA:21732]
Step 2 of 5: anthranilate phosphoribosyltransferase (EC 2.4.2.18). Genes: trpD (Abor_024_215, A0A0D6NMZ2)
  N-(5-phospho-beta-D-ribosyl)anthranilate + diphosphate = 5-phospho-alpha-D-ribose 1-diphosphate + anthranilate [RHEA:11768]
Step 3 of 5: phosphoribosylanthranilate isomerase (EC 5.3.1.24). Genes: trpF (Abor_001_105, A0A2Z5ZKK3)
  N-(5-phospho-beta-D-ribosyl)anthranilate = 1-(2-carboxyphenylamino)-1-deoxy-D-ribulose 5-phosphate [RHEA:21540]
Step 4 of 5: indole-3-glycerol-phosphate synthase (EC 4.1.1.48). Genes: trpC (Abor_024_214, A0A2Z5ZDB4)
  1-(2-carboxyphenylamino)-1-deoxy-D-ribulose 5-phosphate + H(+) = (1S,2R)-1-C-(indol-3-yl)glycerol 3-phosphate + CO2 + H2O [RHEA:23476]
Step 5 of 5: tryptophan synthase (EC 4.2.1.20). Genes: trpA (Abor_065_091, A0A252BC63), trpB (Abor_065_092, A0A252BC79)
  (1S,2R)-1-C-(indol-3-yl)glycerol 3-phosphate + L-serine = D-glyceraldehyde 3-phosphate + L-tryptophan + H2O [RHEA:10532]

Pathway: L-tryptophan biosynthesis (amino-acid biosynthesis) in Acetobacter orientalis.
